Organism: Oryza sativa ssp. japonica
Source: MapMan bin assignment (PLAZA 5.0)

Genes assigned to this bin (3):
- LOC4324278 (tRNase Z TRZ3, mitochondrial)
- LOC4328713 (nuclear ribonuclease Z)
- LOC9269203 (tRNase Z TRZ2, chloroplastic)

MapMan bin: RNA processing > ribonuclease activities > endoribonuclease (RNase Z)
Identifier: 16.6.1
Parent bin: RNA processing > ribonuclease activities
